AGORA2 Pseudomonas aeruginosa PA7: Vitamin B6 metabolism
Organism: Pseudomonas aeruginosa PA7
16 reactions and 29 genes.
Reactions are grouped by the subsystem they have in other AGORA2 strains.

1. Erythrose 4-phosphate dehydrogenase (E4PD), EC 1.2.1.72
   D-Erythrose 4-phosphate + H2O + NAD+ <=> 4-Phospho-D-erythronate + 2 H+ + NADH  (cytoplasm)
   Genes: 381754.6.1869.peg
   MetaNetX MNXR1822

2. Erythronate 4-phosphate (4per) dehydrogenase (PERD), EC 1.1.1.290
   4-Phospho-D-erythronate + NAD+ <=> H+ + NADH + 2-Oxo-3-hydroxy-4-phosphobutanoate  (cytoplasm)
   Genes: 381754.6.3836_3.peg or 381754.6.3919_4.peg or 381754.6.5029_4.peg
   MetaNetX MNXR4160

3. O-Phospho-4-hydroxy-L-threonine:2-oxoglutarate aminotransferase (OHPBAT), EC 2.6.1.52
   L-glutamate + 2-Oxo-3-hydroxy-4-phosphobutanoate <=> 2-Oxoglutarate + O-Phospho-4-hydroxy-L-threonine  (cytoplasm)
   Genes: 381754.6.1898.peg
   MetaNetX MNXR32039

4. 4-Hydroxy-L-threonine synthase (4HTHRS), EC 4.2.3.1
   H2O + O-Phospho-4-hydroxy-L-threonine => 4-Hydroxy-L-threonine + phosphate  (cytoplasm)
   Genes: PSPA7_RS06605 or thrC
   MetaNetX MNXR239

5. NAD-dependent threonine 4-phosphate dehydrogenase (PHTHRDH), EC 1.1.1.262
   NAD+ + O-Phospho-4-hydroxy-L-threonine <=> 2-Amino-3-oxo-4-phosphonooxybutyrate + H+ + NADH  (cytoplasm)
   Genes: 381754.6.2921_6.peg or 381754.6.704_6.peg
   MetaNetX MNXR85368

6. 4-hydroxythreonine-4-phosphate dehydrogenase (AMOPBHL), EC 1.1.1.262
   2-Amino-3-oxo-4-phosphonooxybutyrate + H+ => 3-Amino-2-oxopropyl phosphate + CO2  (cytoplasm)
   Genes: WP_012075836.1 or PSPA7_RS14655 or PSPA7_RS03510
   MetaNetX MNXR85587

7. pyridoxine 5-phosphate synthase (PDX5PSYN), EC 2.6.99.2
   3-Amino-2-oxopropyl phosphate + 1-deoxy-D-xylulose 5-phosphate => 2 H2O + H+ + Pyridoxine 5-phosphate + phosphate  (cytoplasm)
   Genes: 381754.6.4526.peg
   MetaNetX MNXR8716

8. Pyridoxine 5-Phosphate Oxidase (PDX5PO), EC 1.4.3.5
   O2 + Pyridoxine 5-phosphate => Hydrogen peroxide + Pyridoxal 5-phosphate  (cytoplasm)
   Genes: 381754.6.3218.peg or 381754.6.4151.peg or 381754.6.837.peg
   MetaNetX MNXR4138

9. pyridoxine 5-phosphate oxidase (anaerboic (PDX5PO2), EC 1.4.3.5
   NAD+ + Pyridoxine 5-phosphate => H+ + NADH + Pyridoxal 5-phosphate  (cytoplasm)

10. 4-(phosphonooxy)threonine:NAD oxidoreductase (POTOR)
   NAD+ + O-Phospho-4-hydroxy-L-threonine <=> 3-Amino-2-oxopropyl phosphate + CO2 + NADH  (cytoplasm)
   Genes: PSPA7_RS03510 or PSPA7_RS14655 or WP_012075836.1

11. Pyridoxamine Kinase (PYDAMK), EC 2.7.1.35
   ATP + Pyridoxamine => ADP + H+ + Pyridoxamine 5-phosphate  (cytoplasm)
   Genes: PSPA7_RS30135 or PSPA7_RS30025 or WP_012078058.1 or PSPA7_RS16850
   Rhea 25107; KEGG R02493; MetaNetX MNXR103357

12. Pyridoxamine 5-Phosphate Oxidase (PYAM5POr), EC 1.4.3.5
   H2O + O2 + Pyridoxamine 5-phosphate => Hydrogen peroxide + Ammonium + Pyridoxal 5-phosphate  (cytoplasm)
   Genes: WP_012075118.1 or WP_012074245.1_B or PSPA7_RS20580 or WP_012074245.1_A
   MetaNetX MNXR84084

13. Pyridoxine Kinase (PYDXNK), EC 2.7.1.35
   ATP + Pyridoxine => ADP + H+ + Pyridoxine 5-phosphate  (cytoplasm)
   Genes: PSPA7_RS30135 or WP_012078058.1 or PSPA7_RS30025 or PSPA7_RS16850
   Rhea 25111; KEGG R01909; MetaNetX MNXR103362

14. Pyridoxine:Oxygen Oxidoreductase (Deaminating) irreversible (r0389i)
   O2 + Pyridoxine => Hydrogen peroxide + Pyridoxal  (cytoplasm)
   Genes: PSPA7_RS06800 or PSPA7_RS06800

15. Pyridoxal Dehydrogenase (PYDXDH), EC 1.2.3.8
   H2O + O2 + Pyridoxal => 4-pyridoxate + Hydrogen peroxide  (cytoplasm)
   Genes: WP_012076115.1 or WP_012077354.1 or WP_012076081.1
   MetaNetX MNXR103360

16. Pyridoxal Kinase (PYDXK), EC 2.7.1.35
   ATP + Pyridoxal => ADP + H+ + Pyridoxal 5-phosphate  (cytoplasm)
   Genes: 381754.6.6013_11.peg
   Rhea 10227; KEGG R00174; MetaNetX MNXR103361

Genes: PSPA7_RS06605, thrC, WP_012075836.1, PSPA7_RS14655, PSPA7_RS03510, 381754.6.1869.peg, 381754.6.1898.peg, 381754.6.3218.peg, 381754.6.4151.peg, 381754.6.837.peg, 381754.6.4526.peg, 381754.6.3836_3.peg, 381754.6.3919_4.peg, 381754.6.5029_4.peg, 381754.6.2921_6.peg, 381754.6.704_6.peg, WP_012075118.1, WP_012074245.1_B, PSPA7_RS20580, WP_012074245.1_A, PSPA7_RS30135, PSPA7_RS30025, WP_012078058.1, PSPA7_RS16850, WP_012076115.1, WP_012077354.1, WP_012076081.1, 381754.6.6013_11.peg, PSPA7_RS06800